Pentose and glucuronate interconversions in Schizophyllum commune (strain H4-8 / FGSC 9210)
Subsystem of Path2Models BMID000000140610, a genome-scale metabolic model of Schizophyllum commune (strain H4-8 / FGSC 9210). It holds 8 reactions and 11 genes.
The model assigns no subsystems; reactions are grouped by the KEGG pathway of their KEGG reaction, so a group may be only a fragment of its pathway. Arrows are two-way because the pipeline did not curate directions.

- D-xylulose 5-phosphate(2-) <-> D-ribulose 5-phosphate(2-) in the intracellular. D-Ribulose-5-phosphate 3-epimerase (EC 5.1.3.1), encoded by SCHCODRAFT_02612062. KEGG R01529.
- H(+) + D-xylulose 5-phosphate(2-) + ADP <-> ATP + D-Xylulose in the intracellular. ATP:D-xylulose 5-phosphotransferase (EC 2.7.1.17), encoded by SCHCODRAFT_02619054. KEGG R01639.
- H(+) + diphosphate(3-) + UDP-D-glucose(2-) <-> H(+) + UTP (3-) + alpha-D-glucose 1-phosphate(2-) in the intracellular. UTP:alpha-D-glucose-1-phosphate uridylyltransferase (EC 2.7.7.9), encoded by SCHCODRAFT_02635040 or SCHCODRAFT_02509686. KEGG R00289.
- H2O + a pectin <-> methanol + Pectate in the intracellular. Pectin pectylhydrolase (EC 3.1.1.11), encoded by SCHCODRAFT_02614029. KEGG R02362, R06250.
- 4-(4-deoxy-alpha-D-gluc-4-enuronosyl)-D-galacturonate + Pectate <-> Pectate in the intracellular. (1->4)-alpha-D-galacturonan reducing-end-disaccharide-lyase (EC 4.2.2.2, 4.2.2.9), encoded by SCHCODRAFT_02662427 or SCHCODRAFT_02730737. KEGG R02361.
- H2O + NADP(+) + 2,5-dioxopentanoate <-> 2 H(+) + 2-oxoglutarate + NADPH in the intracellular. 2,5-dioxopentanoate:NADP+ 5-oxidoreductase (EC 1.2.1.-, 1.2.1.26, 1.2.1.3), encoded by SCHCODRAFT_02606953 or SCHCODRAFT_02622747. KEGG R00264.
- H2O + UDP-D-glucose(2-) + 2 NAD(+) <-> 3 H(+) + 2 NADH(2-) + UDP-alpha-D-glucuronate(3-) in the intracellular. UDP-glucose:NAD+ 6-oxidoreductase (EC 1.1.1.22), encoded by SCHCODRAFT_02628120. KEGG R00286.
- H(+) + NADH(2-) + 3-deoxy-D-glycero-hexo-2,5-diulosonate <-> 2-dehydro-3-deoxy-D-gluconate + NAD(+) in the intracellular. 2-Dehydro-3-deoxy-D-gluconate:NAD+ 5-oxidoreductase (EC 1.1.1.125, 1.1.1.127), encoded by SCHCODRAFT_02644330. KEGG R01542.